Organism: Oryza sativa Japonica Group
Source: MapMan bin assignment (MapMan store resource 541)

Genes assigned to this bin (1):
- LOC4324826 (glycerol-3-phosphate 2-O-acyltransferase 6)

MapMan bin: Cell wall organisation > cutin and suberin > cuticular lipid formation > monoacylglyceryl ester monomer biosynthesis > cutin sn-glycerol-3-phosphate acyltransferase
Identifier: 21.9.1.5.1
Parent bin: Cell wall organisation > cutin and suberin > cuticular lipid formation > monoacylglyceryl ester monomer biosynthesis
